# Amino acid metabolism > biosynthesis > shikimate family > shikimate pathway > 5-enolpyruvyl-shikimate 3-phosphate (EPSP) synthase

Organism: Chenopodium quinoa
Source: MapMan bin assignment (PLAZA 5.0)

Genes assigned to this bin (3):
- LOC110721443 (3-phosphoshikimate 1-carboxyvinyltransferase 2-like)
- LOC110714614 (3-phosphoshikimate 1-carboxyvinyltransferase 2)
- AUR62038008

Identifier: 4.1.5.1.5
Parent bin: Amino acid metabolism > biosynthesis > shikimate family > shikimate pathway
